D-glucarate degradation in Streptomyces capillispiralis

Class: Carbohydrate acid metabolism. Proteins placed by automatic annotation (unreviewed entries).

Sub-pathway: 2,5-dioxopentanoate from D-glucarate
Step 2 of 2: 5-dehydro-4-deoxyglucarate dehydratase (EC 4.2.1.41). Genes: FHX78_112003 (A0A561TD75), FHX78_114576 (A0A561TKA5), FHX78_115368 (A0A561TMF8)
  5-dehydro-4-deoxy-D-glucarate + H(+) = 2,5-dioxopentanoate + CO2 + H2O [RHEA:24608]
